Organism: Legionella erythra. Proteins placed by automatic annotation (unreviewed entries).

Sub-pathway: L-tryptophan from chorismate
Step 1 of 5: anthranilate synthase (EC 4.1.3.27). Genes: trpE (Lery_1016, A0A0W0TR80)
  chorismate + L-glutamine = anthranilate + pyruvate + L-glutamate + H(+) [RHEA:21732]
Step 2 of 5: anthranilate phosphoribosyltransferase (EC 2.4.2.18). Genes: trpD (Lery_2283, A0A0W0TET9)
  N-(5-phospho-beta-D-ribosyl)anthranilate + diphosphate = 5-phospho-alpha-D-ribose 1-diphosphate + anthranilate [RHEA:11768]
Step 3 of 5: phosphoribosylanthranilate isomerase (EC 5.3.1.24). Genes: trpF (Lery_1385, A0A0W0TPY4)
  N-(5-phospho-beta-D-ribosyl)anthranilate = 1-(2-carboxyphenylamino)-1-deoxy-D-ribulose 5-phosphate [RHEA:21540]
Step 4 of 5: indole-3-glycerol-phosphate synthase (EC 4.1.1.48). Genes: trpC (Lery_2282, A0A0W0TEV6)
  1-(2-carboxyphenylamino)-1-deoxy-D-ribulose 5-phosphate + H(+) = (1S,2R)-1-C-(indol-3-yl)glycerol 3-phosphate + CO2 + H2O [RHEA:23476]
Step 5 of 5: tryptophan synthase (EC 4.2.1.20). Genes: trpB (Lery_1386, A0A0W0TPN6), trpA (Lery_1387, A0A0W0TPQ2)
  (1S,2R)-1-C-(indol-3-yl)glycerol 3-phosphate + L-serine = D-glyceraldehyde 3-phosphate + L-tryptophan + H2O [RHEA:10532]

Pathway: L-tryptophan biosynthesis (amino-acid biosynthesis) in Legionella erythra.
